Organism: Homo sapiens
Evidence: text mining, prediction, high-throughput screens or automatic expansion of pathway diagrams; not curated as such by hand

Text-mined or predicted regulation:
ESR1 (Estrogen receptor) regulates transcription of [this gene product] [ENCODE-proximal, HTRIdb, PAZAR, DoRothEA confidence D; PMID 18414489]
GLI2 (Transcription activator GLI2) represses transcription of [this gene product] [TFactS, DoRothEA confidence D; PMID 14691458]
Transcription factors without a cited paper, each regulates transcription of [this gene product]: CEBPA, CTCF, E2F4, ETS1, FOXA1, FOXP1, GATA3, HNF4A, MITF, SOX2, STAT1, TFAP2C, VDR, ZNF263 [PAZAR, DoRothEA confidence D]; CUX1, ELF5, ETV4, HHEX, MBD1, MBD3, MYCN, NFYA, NFYB, NR2F6, RFX5, SOX13, TFAP4, TGIF2, ZHX2, ZKSCAN1 [ReMap, DoRothEA confidence D]; FOS [ARACNe-GTEx, PAZAR, DoRothEA confidence D]

Target: TOB1
Identifier: P50616
Protein name: Protein Tob1